# Predicted complex CD6-DZIP1-DZIP1L-MYNN and others
Organism: Homo sapiens
Complex Portal accession: CPX-25441

Components:
1. CD6 (T-cell differentiation antigen CD6, UniProt P30203)
2. VEZF1 (Vascular endothelial zinc finger 1, UniProt Q14119)
3. DZIP1 (Cilium assembly protein DZIP1, UniProt Q86YF9)
4. DZIP1L (Cilium assembly protein DZIP1L, UniProt Q8IYY4)
5. TIFA (TRAF-interacting protein with FHA domain-containing protein A, UniProt Q96CG3)
6. MYNN (Myoneurin, UniProt Q9NPC7)

hu.MAP: huMAP3_03496.1
Evidence: machine learning method evidence used in automatic assertion (ECO:0008004)